One subsystem of AGORA2 Peptoniphilus harei ACS 146 V Sch2b, a genome-scale metabolic model of Peptoniphilus harei ACS 146 V Sch2b, version 2.01: 3 reactions and 3 genes.
Reactions are grouped by the subsystem they have in other AGORA2 strains.

reaction | equation | compartment | EC | gene rule | PMID
Glycolate dehydrogenase (NAD) | glyoxylate + H+ + NADH → glycolate + NAD+ | cytoplasm | 1.1.1.26 | (g.3675.peg.492 and g.3675.peg.492) or g.3675.peg.492 | -
Glycolate Dehydrogenase (NADP) | glyoxylate + H+ + NADPH → glycolate + NADP+ | cytoplasm | 1.1.1.79 | g.3675.peg.492 and g.3675.peg.492 | -
L(+)-tartrate dehydratase | L-tartrate → H2O + Oxaloacetate | cytoplasm | 4.2.1.32 | g.3675.peg.310 or g.3675.peg.911 | -

Genes: g.3675.peg.492, g.3675.peg.310, g.3675.peg.911

Subsystem: Glyoxylate and dicarboxylate metabolism